A KEGG organism pathway
Organism: Methylobacter sp. S3L5C (Prokaryotes > Bacteria > other Gammaproteobacteria > Methylobacter)
Projected from a reference pathway through KEGG orthologs, so not all of it need apply to this organism.

[Reaction sequence 1]
1) alpha-D-Glucose => alpha-D-Glucose 6-phosphate. ATP + alpha-D-Glucose <=> ADP + alpha-D-Glucose 6-phosphate (R01786, EC 2.7.1.2). Catalysed by glucokinase: glk (KKZ03_15975). Alternatively: Polyphosphate + alpha-D-Glucose <=> Polyphosphate + alpha-D-Glucose 6-phosphate (R02189, EC 2.7.1.63). Catalysed by polyphosphate glucokinase: KKZ03_15080.
2) alpha-D-Glucose 6-phosphate <=> D-Glucose 1-phosphate. D-Glucose 1-phosphate <=> alpha-D-Glucose 6-phosphate (R00959, EC 5.4.2.2). Catalysed by phosphoglucomutase: KKZ03_02535.
3) D-Glucose 1-phosphate <=> UDP-glucose. UTP + D-Glucose 1-phosphate <=> Diphosphate + UDP-glucose (R00289, EC 2.7.7.9). Catalysed by UTP--glucose-1-phosphate uridylyltransferase: galU (KKZ03_18500).

[Reaction sequence 2]
1) D-Fructose 6-phosphate => D-Glucosamine 6-phosphate. L-Glutamine + D-Fructose 6-phosphate <=> L-Glutamate + D-Glucosamine 6-phosphate (R00768, EC 2.6.1.16). Catalysed by glutamine---fructose-6-phosphate transaminase (isomerizing): glmS (KKZ03_18990), glmS (KKZ03_05435).
2) D-Glucosamine 6-phosphate <=> alpha-D-Glucosamine 1-phosphate. alpha-D-Glucosamine 1-phosphate <=> D-Glucosamine 6-phosphate (R02060, EC 5.4.2.10). Catalysed by phosphoglucosamine mutase: glmM (KKZ03_01100).
3) alpha-D-Glucosamine 1-phosphate => N-Acetyl-alpha-D-glucosamine 1-phosphate. Acetyl-CoA + alpha-D-Glucosamine 1-phosphate <=> CoA + N-Acetyl-alpha-D-glucosamine 1-phosphate (R05332, EC 2.3.1.157). Catalysed by bifunctional UDP-N-acetylglucosamine pyrophosphorylase / glucosamine-1-phosphate N-acetyltransferase: glmU (KKZ03_05430).
4) N-Acetyl-alpha-D-glucosamine 1-phosphate => UDP-N-acetyl-alpha-D-glucosamine. UTP + N-Acetyl-alpha-D-glucosamine 1-phosphate <=> Diphosphate + UDP-N-acetyl-alpha-D-glucosamine (R00416, EC 2.7.7.23). Catalysed by bifunctional UDP-N-acetylglucosamine pyrophosphorylase / glucosamine-1-phosphate N-acetyltransferase: glmU.

[Reaction sequence 3]
1) D-Fructose 6-phosphate <=> D-Mannose 6-phosphate. D-Mannose 6-phosphate <=> D-Fructose 6-phosphate (R00772, EC 5.3.1.8). Catalysed by mannose-1-phosphate guanylyltransferase / mannose-6-phosphate isomerase: KKZ03_18505.
2) D-Mannose 6-phosphate <=> D-Mannose 1-phosphate (R01818, EC 5.4.2.8). Catalysed by phosphomannomutase: KKZ03_14990.
3) D-Mannose 1-phosphate <=> GDP-mannose. GTP + D-Mannose 1-phosphate <=> Diphosphate + GDP-mannose (R00885, EC 2.7.7.13). Catalysed by mannose-1-phosphate guanylyltransferase / mannose-6-phosphate isomerase: KKZ03_18505.

[Reaction sequence 4]
1) UDP-glucose => UDP-glucuronate. UDP-glucose + H2O + 2 NAD+ <=> UDP-glucuronate + 2 NADH + 2 H+ (R00286, EC 1.1.1.22). Catalysed by UDPglucose 6-dehydrogenase: KKZ03_18465, KKZ03_19035, KKZ03_20610.
2) UDP-glucuronate <=> UDP-D-galacturonate (R01385, EC 5.1.3.6). Catalysed by UDP-glucuronate 4-epimerase: KKZ03_19040, KKZ03_14780.

[Reaction sequence 5 (genes listed for only part of it)]
1) 1,6-Anhydro-N-acetyl-beta-muramate => N-Acetylmuramic acid 6-phosphate. Reaction R12755. No gene is listed for this step.
2) N-Acetylmuramic acid 6-phosphate => N-Acetylmuramate. N-Acetylmuramic acid 6-phosphate + H2O <=> N-Acetylmuramate + Orthophosphate (R11785, EC 3.1.3.105). Catalysed by N-acetyl-D-muramate 6-phosphate phosphatase: KKZ03_18540.
3) N-Acetylmuramate => N-Acetylmuramic acid alpha-1-phosphate. N-Acetylmuramate + ATP <=> N-Acetylmuramic acid alpha-1-phosphate + ADP (R11024, EC 2.7.1.221). Catalysed by N-acetylmuramate 1-kinase: KKZ03_19575.
4) N-Acetylmuramic acid alpha-1-phosphate => UDP-N-acetylmuramate. N-Acetylmuramic acid alpha-1-phosphate + UTP <=> UDP-N-acetylmuramate + Diphosphate (R11025, EC 2.7.7.99). Catalysed by N-acetyl-alpha-D-muramate 1-phosphate uridylyltransferase: KKZ03_19570.

[Further reactions]
* UDP-N-acetyl-alpha-D-glucosamine => UDP-N-acetyl-3-(1-carboxyvinyl)-D-glucosamine. Phosphoenolpyruvate + UDP-N-acetyl-alpha-D-glucosamine <=> UDP-N-acetyl-3-(1-carboxyvinyl)-D-glucosamine + Orthophosphate (R00660, EC 2.5.1.7). Catalysed by UDP-N-acetylglucosamine 1-carboxyvinyltransferase: murA (KKZ03_07870).
* UDP-glucuronate => UDP-D-xylose. UDP-glucuronate <=> UDP-D-xylose + CO2 (R01384, EC 4.1.1.35). Catalysed by UDP-glucuronate decarboxylase: KKZ03_15145.
* UDP-glucose <=> UDP-alpha-D-galactose (R00291, EC 5.1.3.2). Catalysed by UDP-glucose 4-epimerase: galE (KKZ03_15850).
* UDP-N-acetyl-alpha-D-glucosamine <=> UDP-N-acetyl-D-mannosamine (R00420, EC 5.1.3.14). Catalysed by UDP-N-acetylglucosamine 2-epimerase (non-hydrolysing): wecB (KKZ03_14985).
* N-Acetyl-D-glucosamine => N-Acetyl-alpha-D-glucosamine 1-phosphate. N-Acetyl-D-glucosamine + ATP <=> N-Acetyl-alpha-D-glucosamine 1-phosphate + ADP (R08968, EC 2.7.1.162, 2.7.1.-). Catalysed by N-acetylmuramate 1-kinase: KKZ03_19575.
* Chitobiose => N-Acetyl-D-glucosamine. Chitobiose + H2O <=> 2 N-Acetyl-D-glucosamine (R00022, EC 3.2.1.52). Catalysed by beta-N-acetylhexosaminidase: nagZ (KKZ03_18940).
* alpha-D-Glucose 6-phosphate <=> beta-D-Fructose 6-phosphate (R02740, EC 5.3.1.9). Catalysed by glucose-6-phosphate isomerase: KKZ03_05975, pgi (KKZ03_07930).
* alpha-D-Glucose 6-phosphate <=> D-Fructose 6-phosphate (R13199, EC 5.3.1.9). Catalysed by glucose-6-phosphate isomerase: KKZ03_05975, pgi.
* D-Glucose 1-phosphate <=> ADP-glucose. ATP + D-Glucose 1-phosphate <=> Diphosphate + ADP-glucose (R00948, EC 2.7.7.27). Catalysed by glucose-1-phosphate adenylyltransferase: glgC (KKZ03_13190), glgC (KKZ03_17070).
* D-Glucose 1-phosphate <=> CDP-glucose. CTP + D-Glucose 1-phosphate <=> Diphosphate + CDP-glucose (R00956, EC 2.7.7.33). Catalysed by glucose-1-phosphate cytidylyltransferase: rfbF (KKZ03_04275).
* GDP-L-fucose <=> GDP-4-dehydro-6-deoxy-D-mannose. GDP-L-fucose + NADP+ <=> GDP-4-dehydro-6-deoxy-D-mannose + NADPH + H+ (R05692, EC 1.1.1.271). Catalysed by GDP-L-fucose synthase: KKZ03_10145, KKZ03_15225.
* D-Fructose => D-Fructose 6-phosphate. ATP + D-Fructose <=> ADP + D-Fructose 6-phosphate (R00760, EC 2.7.1.4). Catalysed by fructokinase: KKZ03_07355.

[Other genes on the map]
* wecC (KKZ03_14980): UDP-N-acetyl-D-mannosamine dehydrogenase [K02472; EC 1.1.1.336]
* KKZ03_04310: GDP-mannose 4,6-dehydratase [K01711; EC 4.2.1.47]
* gmd (KKZ03_10140): GDP-mannose 4,6-dehydratase [K01711; EC 4.2.1.47]
* rfbG (KKZ03_04270): CDP-glucose 4,6-dehydratase [K01709; EC 4.2.1.45]
* rfbH (KKZ03_04260): lipopolysaccharide biosynthesis protein RfbH [K12452; EC 1.17.1.1]

Name of this pathway: Amino sugar and nucleotide sugar metabolism - Methylobacter sp. S3L5C
KEGG pathway mesl00520
Class: Metabolism > Glycan biosynthesis and metabolism

[Modules complete in this genome]
* UDP-Glc biosynthesis, Glc => UDP-Glc (M00549)
* UDP-GlcNAc biosynthesis, prokaryotes, Fru-6P => UDP-GlcNAc (M00909)
* UDP-GlcA/GalA biosynthesis, UDP-Glc => UDP-GlcA => UDP-GalA (M00999)
* GDP-Man biosynthesis, Fru-6P => GDP-Man (M01000)
